Phosphatidylglycerol biosynthesis in Lynx canadensis

Class: Phospholipid metabolism. Proteins placed by automatic annotation (unreviewed entries).

Sub-pathway: phosphatidylglycerol from CDP-diacylglycerol
Step 1 of 2: CDP-diacylglycerol--glycerol-3-phosphate 1-phosphatidyltransferase (EC 2.7.8.5). Genes: PGS1 (A0A667HFD4)
  a CDP-1,2-diacyl-sn-glycerol + sn-glycerol 3-phosphate = a 1,2-diacyl-sn-glycero-3-phospho-(1'-sn-glycero-3'-phosphate) + CMP + H(+) [RHEA:12593]
